Pathway: O-Antigen repeat unit biosynthesis - Tatumella citrea
KEGG pathway tci00542
Organism: Tatumella citrea (Prokaryotes > Bacteria > Enterobacteria > Tatumella)
Genes are placed on KEGG's reference pathway by orthology. The organism may not use every step.
Class: Metabolism > Glycan biosynthesis and metabolism

O-antigen is a repetitive glycan polymer synthesized as the most variable part in the lipopolysaccharide (LPS) biosynthesis (map00541). Structural diversity of O-antigen repeat units results from genetic diversity as summarized here for completely sequenced Escherichia coli genomes, many of which are for pathogenic strains.

Genes
  A7K98_18825: undecaprenyl-phosphate alpha-N-acetylglucosaminyl 1-phosphate transferase [K02851; EC 2.7.8.33, 2.7.8.35]
  A7K98_13150: mannosyltransferase [K12993; EC 2.4.1.371, 2.4.1.-]
